Acetyl-CoA biosynthesis in Brumicola nitratireducens FR1064

Class: Metabolic intermediate biosynthesis. Proteins placed by automatic annotation (unreviewed entries).

Sub-pathway: acetyl-CoA from acetate
Step 1 of 2: acetate kinase (EC 2.7.2.1). Genes: ackA (GNIT_3413, G4QN88)
  acetate + ATP = acetyl phosphate + ADP [RHEA:11352]
